# Protein homeostasis > ubiquitin-proteasome system > N-degron pathways > Arg/N-degron pathway > Arg/N-recognin activities > type-I-residues E3 ubiquitin ligase (PRT6)

Organism: Solanum lycopersicum
Source: MapMan bin assignment (PLAZA 5.0)

Genes assigned to this bin (2):
- LOC101261865 (E3 ubiquitin-protein ligase PRT6)
- LOC101255129 (E3 ubiquitin-protein ligase PRT6)

Identifier: 19.2.1.2.2.1
Parent bin: Protein homeostasis > ubiquitin-proteasome system > N-degron pathways > Arg/N-degron pathway > Arg/N-recognin activities
